Pathway: Starch and sucrose metabolism - Bosea sp. PAMC 26642
KEGG pathway bop00500
Organism: Bosea sp. PAMC 26642 (Prokaryotes > Bacteria > Alphaproteobacteria > Allobosea)
Derived from the reference map by orthology, which does not show that the pathway is active here.
Class: Metabolism > Carbohydrate metabolism

Glycogen degradation, glycogen => glucose-6P (module M00855, complete in this genome):
Step 1: Starch => D-Glucose 1-phosphate. Starch + Orthophosphate <=> Amylose + D-Glucose 1-phosphate (R02111, EC 2.4.1.1). Catalysed by glycogen phosphorylase: AXW83_09935; 4-alpha-glucanotransferase: AXW83_09965; glycogen debranching enzyme: AXW83_09940.
Step 2: D-Glucose 1-phosphate <=> D-Glucose 6-phosphate (R08639, EC 5.4.2.2). Catalysed by phosphoglucomutase: AXW83_20905; phosphomannomutase / phosphoglucomutase: AXW83_20310.

Trehalose biosynthesis, D-glucose-1P => trehalose (module M00565, partly present):
Step 1: D-Glucose 1-phosphate => ADP-glucose. Reaction R00948. No gene is listed for this step.
Step 2: ADP-glucose => Amylose. ADP-glucose + Amylose <=> ADP + Amylose (R02421, EC 2.4.1.21). Catalysed by starch synthase: AXW83_09950.
Step 3: Amylose <=> Starch (R02110, EC 2.4.1.18). Catalysed by 1,4-alpha-glucan branching enzyme: AXW83_05295, AXW83_09960.
Step 4: Starch => Maltodextrin. Starch + n H2O <=> (n+1) Maltodextrin (R11261, EC 3.2.1.68). Catalysed by isoamylase: AXW83_09945.
Step 5: Maltodextrin <=> 1-alpha-D-[(1->4)-alpha-D-Glucosyl](n-1)-alpha-D-glucopyranoside (R01824, EC 5.4.99.15). Catalysed by (1->4)-alpha-D-glucan 1-alpha-D-glucosylmutase: AXW83_05300.
Step 6: 1-alpha-D-[(1->4)-alpha-D-Glucosyl](n-1)-alpha-D-glucopyranoside => alpha,alpha-Trehalose. 1-alpha-D-[(1->4)-alpha-D-Glucosyl](n-1)-alpha-D-glucopyranoside + H2O <=> alpha,alpha-Trehalose + Maltodextrin (R11256, EC 3.2.1.141). Catalysed by maltooligosyltrehalose trehalohydrolase: AXW83_05305.

Further reactions:
  D-Glucose 1-phosphate => UDP-glucose. UTP + D-Glucose 1-phosphate <=> Diphosphate + UDP-glucose (R00289, EC 2.7.7.9). Catalysed by UTP--glucose-1-phosphate uridylyltransferase: AXW83_16475.
  D-Glucose 1-phosphate => CDP-glucose. CTP + D-Glucose 1-phosphate <=> Diphosphate + CDP-glucose (R00956, EC 2.7.7.33). Catalysed by glucose-1-phosphate cytidylyltransferase: AXW83_21525.
  D-Glucose => D-Glucose 6-phosphate. ATP + D-Glucose <=> ADP + D-Glucose 6-phosphate (R00299, EC 2.7.1.2). Catalysed by glucokinase: AXW83_11770.
  D-Glucose 6-phosphate <=> D-Fructose 6-phosphate (R00771, EC 5.3.1.9). Catalysed by glucose-6-phosphate isomerase: AXW83_00145.
  alpha,alpha'-Trehalose 6-phosphate => alpha,alpha-Trehalose. alpha,alpha'-Trehalose 6-phosphate + H2O <=> alpha,alpha-Trehalose + Orthophosphate (R02778, EC 3.1.3.12). Catalysed by trehalose 6-phosphate phosphatase: AXW83_25210.
  alpha-Maltose 1-phosphate => Amylose. alpha-Maltose 1-phosphate + Amylose(n) <=> Orthophosphate + Amylose(n+2) (R09994, EC 2.4.99.16). Catalysed by starch synthase (maltosyl-transferring): AXW83_05285.
  Cellobiose => D-Glucose. Cellobiose + H2O <=> 2 D-Glucose (R00306, EC 3.2.1.21). Catalysed by beta-glucosidase: AXW83_10565.
  Cellulose => Cellodextrin. Cellulose + H2O <=> Cellulose + Cellodextrin (R11307, EC 3.2.1.4). Catalysed by endoglucanase: AXW83_03360, AXW83_21500.
  Cellodextrin => Cellobiose + D-Glucose. Cellodextrin + (n-2) H2O <=> (n-2) D-Glucose + Cellobiose (R02887, EC 3.2.1.21). Catalysed by beta-glucosidase: AXW83_10565.
  Cellodextrin <=> Cellobiose (R11308, EC 3.2.1.4). Catalysed by endoglucanase: AXW83_03360, AXW83_21500.
  Starch <=> Dextrin + Maltose (R02112, EC 3.2.1.1). Catalysed by maltose alpha-D-glucosyltransferase / alpha-amylase: AXW83_05290.
  Maltose => D-Glucose. Maltose + H2O <=> 2 D-Glucose (R00028, EC 3.2.1.20). Catalysed by alpha-glucosidase: AXW83_05265.
  Maltose <=> alpha,alpha-Trehalose (R01557, EC 5.4.99.16). Catalysed by maltose alpha-D-glucosyltransferase / alpha-amylase: AXW83_05290.
  Maltose => D-Glucose + Amylose. Amylose + n D-Glucose <=> n Maltose (R05196, EC 2.4.1.25). Catalysed by 4-alpha-glucanotransferase: AXW83_09965.
  Maltodextrin => Maltose. Maltodextrin + H2O <=> Maltose (R11262, EC 3.2.1.1). Catalysed by maltose alpha-D-glucosyltransferase / alpha-amylase: AXW83_05290.
  Sucrose => D-Glucose + D-Fructose. Sucrose + H2O <=> D-Fructose + D-Glucose (R00801, EC 3.2.1.20). Catalysed by alpha-glucosidase: AXW83_05265.
  D-Fructose => D-Fructose 6-phosphate. ATP + D-Fructose <=> ADP + D-Fructose 6-phosphate (R00760, EC 2.7.1.4). Catalysed by fructokinase: AXW83_06735, AXW83_19960.
  beta-D-Glucoside => D-Glucose. beta-D-Glucoside + H2O <=> D-Glucose + ROH (R03527, EC 3.2.1.21). Catalysed by beta-glucosidase: AXW83_10565.

Modules complete in this genome:
  Glycogen degradation, glycogen => glucose-6P (M00855)
